L-tryptophan biosynthesis in Microbulbifer marinus

Class: Amino-acid biosynthesis. Proteins placed by automatic annotation (unreviewed entries).

Sub-pathway: L-tryptophan from chorismate
Step 1 of 5: anthranilate synthase (EC 4.1.3.27). Genes: trpE (SAMN05216562_2968, A0A1H4AYM8)
  chorismate + L-glutamine = anthranilate + pyruvate + L-glutamate + H(+) [RHEA:21732]
Step 2 of 5: anthranilate phosphoribosyltransferase (EC 2.4.2.18). Genes: trpD (SAMN05216562_2965, A0A1H4AYK0)
  N-(5-phospho-beta-D-ribosyl)anthranilate + diphosphate = 5-phospho-alpha-D-ribose 1-diphosphate + anthranilate [RHEA:11768]
Step 3 of 5: phosphoribosylanthranilate isomerase (EC 5.3.1.24). Genes: trpF (SAMN05216562_1113, A0A1H3WT82)
  N-(5-phospho-beta-D-ribosyl)anthranilate = 1-(2-carboxyphenylamino)-1-deoxy-D-ribulose 5-phosphate [RHEA:21540]
Step 4 of 5: indole-3-glycerol-phosphate synthase (EC 4.1.1.48). Genes: trpC (SAMN05216562_2964, A0A1H4AYP9)
  1-(2-carboxyphenylamino)-1-deoxy-D-ribulose 5-phosphate + H(+) = (1S,2R)-1-C-(indol-3-yl)glycerol 3-phosphate + CO2 + H2O [RHEA:23476]
Step 5 of 5: tryptophan synthase (EC 4.2.1.20). Genes: trpA (SAMN05216562_1111, A0A1H3WVC7), trpB (SAMN05216562_1112, A0A1H3WVE2)
  (1S,2R)-1-C-(indol-3-yl)glycerol 3-phosphate + L-serine = D-glyceraldehyde 3-phosphate + L-tryptophan + H2O [RHEA:10532]
